Phosphatidylethanolamine biosynthesis in Neisseria bacilliformis ATCC BAA-1200

Class: Phospholipid metabolism. Proteins placed by automatic annotation (unreviewed entries).

Sub-pathway: phosphatidylethanolamine from CDP-diacylglycerol
Step 2 of 2: phosphatidylserine decarboxylase (EC 4.1.1.65). Genes: psd (HMPREF9123_0305, F2B9A2)
  a 1,2-diacyl-sn-glycero-3-phospho-L-serine + H(+) = a 1,2-diacyl-sn-glycero-3-phosphoethanolamine + CO2 [RHEA:20828]
